EMBL GEMs Comamonas kerstersii 8943: NAD Metabolism
Organism: Comamonas kerstersii 8943
4 reactions and 3 genes.
The model file names no subsystems; reactions are grouped by the subsystem or pathway that their identifiers have in BiGG, VMH, KEGG or MetaCyc, so a group may be only a fragment of its pathway.

1. Nicotinate-mononucleotide adenylyltransferase, EC 6.3.5.1
   ATP + Deamino-NAD+ + L-Glutamine + H2O → AMP + L-Glutamate + H+ + NAD+ + Diphosphate  (cytosol)
   Genes: B5M06_RS00720 [WP_054064931_1] or mnmA [WP_054065418_1]

2. Nicotinamide ribonucleotide phosphohydrolase, EC 3.1.3.5
   H2O + NMN → Phosphate + N Ribosylnicotinamide C11H15N2O5  (cytosol)
   Genes: B5M06_RS03765 [WP_054065169_1]

3. Nicotinate D-ribonucleotide synthase (ATP), EC 2.7.1.173
   ATP + Nicotinate D-ribonucleoside → ADP + H+ + Nicotinate D-ribonucleotide  (cytosol)
   Genes: B5M06_RS03765 [WP_054065169_1]

4. 5'-nucleotidase, EC 3.1.3.5
   H2O + Nicotinate D-ribonucleotide → Phosphate + Nicotinate D-ribonucleoside  (cytosol)